Organism: Sorghum bicolor
Source: MapMan bin assignment (PLAZA 5.0)

Genes assigned to this bin (1):
- LOC8155310 (trafficking protein particle complex subunit 6B)

MapMan bin: Vesicle trafficking > ER export trafficking > vesicle tethering > TRAPP-I tethering complex > component TRAPPC6/TRS33
Identifier: 22.1.3.1.6
Parent bin: Vesicle trafficking > ER export trafficking > vesicle tethering > TRAPP-I tethering complex
